Serine biosynthesis in Pararhodospirillum photometricum DSM 122

Genome GCF_000284415.1 (Alphaproteobacteria); 4 of 4 orthologous groups present.

- SerA, Phosphoglycerate dehydrogenase (COG0111; EC 1.1.1.95): RSPPHO_RS03495 (WP_041793993.1, 411 aa), RSPPHO_RS10815 (WP_041795114.1, 525 aa)
  (2R)-3-phosphoglycerate + NAD(+) = 3-phosphooxypyruvate + NADH + H(+)
- SerC, Phosphoserine aminotransferase (COG1932; EC 2.6.1.52): RSPPHO_RS10810 (WP_014415282.1, 390 aa)
  (1) O-phospho-L-serine + 2-oxoglutarate = 3-phosphooxypyruvate + L-glutamate. (2) 4-(phosphooxy)-L-threonine + 2-oxoglutarate = (R)-3-hydroxy-2-oxo-4-phosphooxybutanoate + L-glutamate
- SerB, Phosphoserine phosphatase (COG0560; EC 3.1.3.3): RSPPHO_RS17015 (WP_041796136.1, 298 aa)
  (1) O-phospho-L-serine + H2O = L-serine + phosphate. (2) O-phospho-D-serine + H2O = D-serine + phosphate
- GlyA, Glycine/serine hydroxymethyltransferase (COG0112; EC 2.1.2.1): RSPPHO_RS10890 (WP_014415298.1, 430 aa)
  (6R)-5,10-methylene-5,6,7,8-tetrahydrofolate + glycine + H2O = (6S)-5,6,7,8-tetrahydrofolate + L-serine
